EMBL GEMs Pelobacter acetylenicus DSM 3246: Methionine Metabolism
Organism: Pelobacter acetylenicus DSM 3246
9 reactions and 7 genes.
The model file names no subsystems; reactions are grouped by the subsystem or pathway that their identifiers have in BiGG, VMH, KEGG or MetaCyc, so a group may be only a fragment of its pathway.

- S-Adenosyl-L-homocysteine + H2O ⇌ Adenosine + L-Homocysteine in the cytosol. Adenosylhomocysteinase (EC 3.3.1.1), encoded by WP_072287893.1.
- 5-Methyltetrahydrofolate + L-Homocysteine → H+ + L-Methionine + 5,6,7,8-Tetrahydrofolate in the cytosol. Methionine synthase (EC 2.1.1.13), encoded by WP_072286255.1.
- ATP + H2O + L-Methionine → S-Adenosyl-L-methionine + Phosphate + Diphosphate in the cytosol. Methionine adenosyltransferase (EC 2.5.1.6), encoded by WP_072286396.1 or WP_072287896.1.
- Hydrogen peroxide + L-Methionine → H2O + L-Methionine Sulfoxide in the cytosol. Methionine oxidation (spontaneous), spontaneous (no gene).
- L-Methionine Sulfoxide + Reduced thioredoxin → H2O + L-Methionine + Oxidized thioredoxin in the cytosol. L-methionine-S-oxide reductase (EC 1.8.4.14), encoded by WP_072286334.1.
- Hydrogen peroxide + L-Methionine → H2O + L-methionine-R-sulfoxide in the cytosol. Methionine oxidation 2 (spontaneous), spontaneous (no gene).
- L-methionine-R-sulfoxide + Reduced thioredoxin → H2O + L-Methionine + Oxidized thioredoxin in the cytosol. L-methionine-R-sulfoxide reductase (EC 1.8.4.14), encoded by WP_072286334.1.
- Acetyl-CoA + L-Homoserine ⇌ CoA + O Acetyl L homoserine in the cytosol. Homoserine O trans acetylase (EC 2.3.1.31), encoded by WP_072288027.1.
- Hydrogen sulfide + O Acetyl L homoserine → Acetate + H+ + L-Homocysteine in the cytosol. O acetylhomoserine  thiol  lyase (EC 2.5.1.49), encoded by WP_072287489.1.

Genes: WP_072287893.1, WP_072287489.1, WP_072288027.1, WP_072286396.1, WP_072287896.1, WP_072286255.1, WP_072286334.1